Organism: Arabidopsis thaliana
Source: MapMan bin assignment (Mercator4 X4, Ensembl Plants 39)

Genes assigned to this bin (4):
ATHB-15, HB-8, PHB, PHV

MapMan bin: RNA biosynthesis > transcriptional activation > HB (Homeobox) superfamily > HD-ZIP III transcription factor
Identifier: 15.7.3.2
Parent bin: RNA biosynthesis > transcriptional activation > HB (Homeobox) superfamily
